Organism: Marchantia polymorpha
Source: MapMan bin assignment (MapMan store resource 538)

Genes assigned to this bin (4):
mapoly0025s0005 mapoly0028s0131 mapoly0041s0066 mapoly0148s0019

MapMan bin: Solute transport > carrier-mediated transport > DMT superfamily > solute transporter (TPPT)
Identifier: 24.2.1.7
Parent bin: Solute transport > carrier-mediated transport > DMT superfamily
